A KEGG organism pathway
Organism: Actinomyces israelii (Prokaryotes > Bacteria > Actinomycetota > Actinomyces)
Genes are placed on KEGG's reference pathway by orthology. The organism may not use every step.

Reactions:
  UDP-N-acetyl-alpha-D-glucosamine => UDP-N-acetyl-3-(1-carboxyvinyl)-D-glucosamine. Phosphoenolpyruvate + UDP-N-acetyl-alpha-D-glucosamine <=> UDP-N-acetyl-3-(1-carboxyvinyl)-D-glucosamine + Orthophosphate (R00660, EC 2.5.1.7). Catalysed by UDP-N-acetylglucosamine 1-carboxyvinyltransferase: murAA (NCTC12972_01130).
  UDP-N-acetyl-3-(1-carboxyvinyl)-D-glucosamine => UDP-N-acetylmuramate. UDP-N-acetylmuramate + NAD+ <=> UDP-N-acetyl-3-(1-carboxyvinyl)-D-glucosamine + NADH + H+ (R03191, EC 1.3.1.98). Catalysed by UDP-N-acetylmuramate dehydrogenase: murB (NCTC12972_01507).
  UDP-N-acetylmuramate => UDP-N-acetylmuramoyl-L-alanine. ATP + UDP-N-acetylmuramate + L-Alanine <=> ADP + Orthophosphate + UDP-N-acetylmuramoyl-L-alanine (R03193, EC 6.3.2.8). Catalysed by UDP-N-acetylmuramate--alanine ligase: murC (NCTC12972_00612).
  UDP-N-acetylmuramoyl-L-alanine => UDP-N-acetylmuramoyl-L-alanyl-D-glutamate. ATP + UDP-N-acetylmuramoyl-L-alanine + D-Glutamate <=> ADP + Orthophosphate + UDP-N-acetylmuramoyl-L-alanyl-D-glutamate (R02783, EC 6.3.2.9). Catalysed by UDP-N-acetylmuramoylalanine--D-glutamate ligase: murD (NCTC12972_00609).
  UDP-N-acetylmuramoyl-L-alanyl-gamma-D-glutamyl-L-lysine + D-Alanyl-D-alanine => UDPMurNAc(oyl-L-Ala-D-gamma-Glu-L-Lys-D-Ala-D-Ala). ATP + UDP-N-acetylmuramoyl-L-alanyl-gamma-D-glutamyl-L-lysine + D-Alanyl-D-alanine <=> ADP + Orthophosphate + UDPMurNAc(oyl-L-Ala-D-gamma-Glu-L-Lys-D-Ala-D-Ala) (R04573, EC 6.3.2.10). Catalysed by UDP-N-acetylmuramoyl-tripeptide--D-alanyl-D-alanine ligase: murF (NCTC12972_00607).
  UDPMurNAc(oyl-L-Ala-D-gamma-Glu-L-Lys-D-Ala-D-Ala) + di-trans,poly-cis-Undecaprenyl phosphate => MurAc(oyl-L-Ala-D-gamma-Glu-L-Lys-D-Ala-D-Ala)-diphospho-undecaprenol. UDPMurNAc(oyl-L-Ala-D-gamma-Glu-L-Lys-D-Ala-D-Ala) + di-trans,poly-cis-Undecaprenyl phosphate <=> UMP + MurAc(oyl-L-Ala-D-gamma-Glu-L-Lys-D-Ala-D-Ala)-diphospho-undecaprenol (R05629, EC 2.7.8.13). Catalysed by phospho-N-acetylmuramoyl-pentapeptide-transferase: mraY (NCTC12972_00608).
  MurAc(oyl-L-Ala-D-gamma-Glu-L-Lys-D-Ala-D-Ala)-diphospho-undecaprenol => Undecaprenyl-diphospho-N-acetylmuramoyl-(N-acetylglucosamine)-L-alanyl-gamma-D-glutamyl-L-lysyl-D-alanyl-D-alanine. MurAc(oyl-L-Ala-D-gamma-Glu-L-Lys-D-Ala-D-Ala)-diphospho-undecaprenol + UDP-N-acetyl-alpha-D-glucosamine <=> Undecaprenyl-diphospho-N-acetylmuramoyl-(N-acetylglucosamine)-L-alanyl-gamma-D-glutamyl-L-lysyl-D-alanyl-D-alanine + UDP (R05662, EC 2.4.1.227). Catalysed by UDP-N-acetylglucosamine--N-acetylmuramyl-(pentapeptide) pyrophosphoryl-undecaprenol N-acetylglucosamine transferase: murG (NCTC12972_00611).
  Undecaprenyl-diphospho-N-acetylmuramoyl-(N-acetylglucosamine)-L-alanyl-gamma-D-glutamyl-L-lysyl-D-alanyl-D-alanine => Undecaprenyl-diphospho-N-acetylmuramoyl-(N-acetylglucosamine)-L-alanyl-D-isoglutaminyl-L-lysyl-D-alanyl-D-alanine. ATP + Undecaprenyl-diphospho-N-acetylmuramoyl-(N-acetylglucosamine)-L-alanyl-gamma-D-glutamyl-L-lysyl-D-alanyl-D-alanine + Ammonia <=> ADP + Orthophosphate + Undecaprenyl-diphospho-N-acetylmuramoyl-(N-acetylglucosamine)-L-alanyl-D-isoglutaminyl-L-lysyl-D-alanyl-D-alanine (R05030, EC 6.3.5.13). Catalysed by lipid II isoglutaminyl synthase (glutamine-hydrolysing): NCTC12972_02078; lipid II isoglutaminyl synthase (glutamine-hydrolysing): NCTC12972_02079.
  UDP-N-acetylmuramoyl-L-alanyl-D-glutamate => UDP-N-acetylmuramoyl-L-alanyl-gamma-D-glutamyl-meso-2,6-diaminopimelate. ATP + UDP-N-acetylmuramoyl-L-alanyl-D-glutamate + meso-2,6-Diaminoheptanedioate <=> ADP + Orthophosphate + UDP-N-acetylmuramoyl-L-alanyl-gamma-D-glutamyl-meso-2,6-diaminopimelate (R02788, EC 6.3.2.13). Catalysed by UDP-N-acetylmuramoyl-L-alanyl-D-glutamate--2,6-diaminopimelate ligase: murE (NCTC12972_00606).
  UDP-N-acetylmuramoyl-L-alanyl-gamma-D-glutamyl-meso-2,6-diaminopimelate + D-Alanyl-D-alanine => UDP-N-acetylmuramoyl-L-alanyl-D-glutamyl-6-carboxy-L-lysyl-D-alanyl-D-alanine. ATP + UDP-N-acetylmuramoyl-L-alanyl-gamma-D-glutamyl-meso-2,6-diaminopimelate + D-Alanyl-D-alanine <=> ADP + Orthophosphate + UDP-N-acetylmuramoyl-L-alanyl-D-glutamyl-6-carboxy-L-lysyl-D-alanyl-D-alanine (R04617, EC 6.3.2.10). Catalysed by UDP-N-acetylmuramoyl-tripeptide--D-alanyl-D-alanine ligase: murF.
  UDP-N-acetylmuramoyl-L-alanyl-D-glutamyl-6-carboxy-L-lysyl-D-alanyl-D-alanine + di-trans,poly-cis-Undecaprenyl phosphate => Undecaprenyl-diphospho-N-acetylmuramoyl-L-alanyl-D-glutamyl-meso-2,6-diaminopimeloyl-D-alanyl-D-alanine. UDP-N-acetylmuramoyl-L-alanyl-D-glutamyl-6-carboxy-L-lysyl-D-alanyl-D-alanine + di-trans,poly-cis-Undecaprenyl phosphate <=> UMP + Undecaprenyl-diphospho-N-acetylmuramoyl-L-alanyl-D-glutamyl-meso-2,6-diaminopimeloyl-D-alanyl-D-alanine (R05630, EC 2.7.8.13). Catalysed by phospho-N-acetylmuramoyl-pentapeptide-transferase: mraY.
  Undecaprenyl-diphospho-N-acetylmuramoyl-L-alanyl-D-glutamyl-meso-2,6-diaminopimeloyl-D-alanyl-D-alanine => Undecaprenyl-diphospho-N-acetylmuramoyl-(N-acetylglucosamine)-L-alanyl-D-glutamyl-meso-2,6-diaminopimeloyl-D-alanyl-D-alanine. Undecaprenyl-diphospho-N-acetylmuramoyl-L-alanyl-D-glutamyl-meso-2,6-diaminopimeloyl-D-alanyl-D-alanine + UDP-N-acetyl-alpha-D-glucosamine <=> Undecaprenyl-diphospho-N-acetylmuramoyl-(N-acetylglucosamine)-L-alanyl-D-glutamyl-meso-2,6-diaminopimeloyl-D-alanyl-D-alanine + UDP (R05032, EC 2.4.1.227). Catalysed by UDP-N-acetylglucosamine--N-acetylmuramyl-(pentapeptide) pyrophosphoryl-undecaprenol N-acetylglucosamine transferase: murG.
  UDP-N-acetyl-3-(1-carboxyvinyl)-D-glucosamine => UDP-N-acetylmuramate. UDP-N-acetylmuramate + NADP+ <=> UDP-N-acetyl-3-(1-carboxyvinyl)-D-glucosamine + NADPH + H+ (R03192, EC 1.3.1.98). Catalysed by UDP-N-acetylmuramate dehydrogenase: murB.
  D-Alanine <=> D-Alanyl-D-alanine. ATP + 2 D-Alanine <=> ADP + Orthophosphate + D-Alanyl-D-alanine (R01150, EC 6.3.2.4). Catalysed by D-alanine-D-alanine ligase: ddl_2 (NCTC12972_01910), ddl_1 (NCTC12972_01126).
  trans,trans-Farnesyl diphosphate => di-trans,poly-cis-Undecaprenyl diphosphate. trans,trans-Farnesyl diphosphate + 8 Isopentenyl diphosphate <=> di-trans,poly-cis-Undecaprenyl diphosphate + 8 Diphosphate (R06447, EC 2.5.1.31). Catalysed by undecaprenyl diphosphate synthase: uppS (NCTC12972_01011).
  di-trans,poly-cis-Undecaprenyl diphosphate => di-trans,poly-cis-Undecaprenyl phosphate. di-trans,poly-cis-Undecaprenyl diphosphate + H2O <=> di-trans,poly-cis-Undecaprenyl phosphate + Orthophosphate (R05627, EC 3.6.1.27). Catalysed by undecaprenyl-diphosphatase: uppP (NCTC12972_00243).

Other genes on the map:
  penA (NCTC12972_00605): Penicillin-binding protein 2 [K03587; EC 3.4.16.4]
  pbpA (NCTC12972_01938): Penicillin-binding protein A [K05364]
  dac (NCTC12972_01547): D-alanyl-D-alanine carboxypeptidase precursor [K07259; EC 3.4.16.4, 3.4.21.-]

The pathway described above: Peptidoglycan biosynthesis - Actinomyces israelii
KEGG pathway air00550
Class: Metabolism > Glycan biosynthesis and metabolism
